MapMan bin: Cell wall organisation > cell wall proteins > hydroxyproline-rich glycoprotein activities > arabinogalactan-protein activities > arabinogalactan protein glycosylation > hydroxyproline-O-galactosyltransferase (HPGT)
Species: Durio zibethinus
Database: MapMan bin assignment (PLAZA 5.0)
Identifier: 21.4.1.1.5.2
Parent bin: Cell wall organisation > cell wall proteins > hydroxyproline-rich glycoprotein activities > arabinogalactan-protein activities > arabinogalactan protein glycosylation

Genes assigned to this bin (4):
Duzib205G0019, Duzib205G1112, Duzib084G0300, Duzib168G2356
